Pathway: C5-Branched dibasic acid metabolism - Salinicoccus sp. HZC-1
KEGG pathway sahz00660
Organism: Salinicoccus sp. HZC-1 (Prokaryotes > Bacteria > Bacilli > Salinicoccus)
Derived from the reference map by orthology, which does not show that the pathway is active here.
Only part of this genome's gene assignments is listed here.
Class: Metabolism > Carbohydrate metabolism

## Isoleucine biosynthesis, pyruvate => 2-oxobutanoate (module M00535, partly present)
1) Pyruvate => (R)-2-Methylmalate. Reaction R07399.
2) (R)-2-Methylmalate <=> 2-Methylmaleate. (R)-2-Methylmalate <=> 2-Methylmaleate + H2O (R03896, EC 4.2.1.35). Catalysed by 3-isopropylmalate/(R)-2-methylmalate dehydratase large subunit: leuC (ACKRAT_04795); 3-isopropylmalate/(R)-2-methylmalate dehydratase small subunit: leuD (ACKRAT_04800).
3) 2-Methylmaleate <=> D-erythro-3-Methylmalate. 2-Methylmaleate + H2O <=> D-erythro-3-Methylmalate (R03898, EC 4.2.1.35). Catalysed by 3-isopropylmalate/(R)-2-methylmalate dehydratase large subunit: leuC; 3-isopropylmalate/(R)-2-methylmalate dehydratase small subunit: leuD.
4) D-erythro-3-Methylmalate <=> 2-Oxobutanoate. 2-Oxobutanoate + CO2 + NADH + H+ <=> D-erythro-3-Methylmalate + NAD+ (R00994, EC 1.1.1.85). Catalysed by 3-isopropylmalate dehydrogenase: leuB (ACKRAT_04790).

## Further reactions
- Pyruvate => (S)-2-Acetolactate. (S)-2-Acetolactate + CO2 <=> 2 Pyruvate (R00226, EC 2.2.1.6). Catalysed by acetolactate synthase I/III small subunit: ilvN (ACKRAT_04775).
- Itaconate <=> Itaconyl-CoA. ATP + Itaconate + CoA <=> ADP + Orthophosphate + Itaconyl-CoA (R02404, EC 6.2.1.5). Catalysed by succinyl-CoA synthetase alpha subunit: sucD (ACKRAT_05360); succinyl-CoA synthetase beta subunit: sucC (ACKRAT_05355).
